Biosynthesis of various plant secondary metabolites - Starkeya sp. ORNL1
KEGG pathway star00999
Organism: Starkeya sp. ORNL1 (Prokaryotes > Bacteria > Alphaproteobacteria > Starkeya)
Genes are placed on KEGG's reference pathway by orthology. The organism may not use every step.
Class: Metabolism > Biosynthesis of other secondary metabolites

## Reactions
L-Methionine => S-Adenosyl-L-methionine. Orthophosphate + Diphosphate + S-Adenosyl-L-methionine <=> ATP + L-Methionine + H2O (R00177, EC 2.5.1.6). Catalysed by S-adenosylmethionine synthetase: G3545_18140.
cis-beta-D-Glucosyl-2-hydroxycinnamate => cis-2-Hydroxycinnamate. cis-beta-D-Glucosyl-2-hydroxycinnamate + H2O <=> cis-2-Hydroxycinnamate + D-Glucose (R04998, EC 3.2.1.21). Catalysed by beta-glucosidase: G3545_13050.
3-Dehydroshikimate => 3,5-Dehydroshikimate. 3-Dehydroshikimate + NADP+ <=> 3,5-Dehydroshikimate + NADPH + H+ (R12885, EC 1.1.1.25). Catalysed by shikimate dehydrogenase: G3545_18725.
